L-lysine biosynthesis via DAP pathway in Actinacidiphila glaucinigra

Class: Amino-acid biosynthesis. Proteins placed by automatic annotation (unreviewed entries).

Sub-pathway: (S)-tetrahydrodipicolinate from L-aspartate
Step 1 of 4: aspartate kinase (EC 2.7.2.4). Genes: SAMN05216252_10960 (A0A239HUZ2)
  L-aspartate + ATP = 4-phospho-L-aspartate + ADP [RHEA:23776]
Step 2 of 4: aspartate-semialdehyde dehydrogenase (EC 1.2.1.11). Genes: asd (SAMN05216252_124107, A0A239MH85)
  L-aspartate 4-semialdehyde + phosphate + NADP(+) = 4-phospho-L-aspartate + NADPH + H(+) [RHEA:24284]
Step 3 of 4: 4-hydroxy-tetrahydrodipicolinate synthase (EC 4.3.3.7). Genes: dapA (SAMN05216252_13852, A0A239NK87)
  L-aspartate 4-semialdehyde + pyruvate = (2S,4S)-4-hydroxy-2,3,4,5-tetrahydrodipicolinate + H2O + H(+) [RHEA:34171]
Step 4 of 4: 4-hydroxy-tetrahydrodipicolinate reductase (EC 1.17.1.8). Genes: dapB (SAMN05216252_13847, A0A239NKU1)
  (S)-2,3,4,5-tetrahydrodipicolinate + NADP(+) + H2O = (2S,4S)-4-hydroxy-2,3,4,5-tetrahydrodipicolinate + NADPH + H(+) [RHEA:35331]
  (S)-2,3,4,5-tetrahydrodipicolinate + NAD(+) + H2O = (2S,4S)-4-hydroxy-2,3,4,5-tetrahydrodipicolinate + NADH + H(+) [RHEA:35323]

Sub-pathway: LL-2,6-diaminopimelate from (S)-tetrahydrodipicolinate (succinylase route)
Step 1 of 3: 2,3,4,5-tetrahydropyridine-2,6-dicarboxylate N-succinyltransferase (EC 2.3.1.117). Genes: dapD (SAMN05216252_101678, A0A239A011)
  (S)-2,3,4,5-tetrahydrodipicolinate + succinyl-CoA + H2O = (S)-2-succinylamino-6-oxoheptanedioate + CoA [RHEA:17325]

Sub-pathway: DL-2,6-diaminopimelate from LL-2,6-diaminopimelate
Step 1 of 1: diaminopimelate epimerase (EC 5.1.1.7). Genes: dapF (SAMN05216252_13168, A0A239N794)
  (2S,6S)-2,6-diaminopimelate = meso-2,6-diaminopimelate [RHEA:15393]

Sub-pathway: L-lysine from DL-2,6-diaminopimelate
Step 1 of 1: diaminopimelate decarboxylase (EC 4.1.1.20). Genes: lysA (SAMN05216252_108300, A0A239HCB0), lysA (SAMN05216252_11040, A0A239IBR8)
  meso-2,6-diaminopimelate + H(+) = L-lysine + CO2 [RHEA:15101]
